Porphyrin metabolism - Spirosoma taeanense
KEGG pathway stae00860
Organism: Spirosoma taeanense (Prokaryotes > Bacteria > Bacteroidota > Spirosoma)
Derived from the reference map by orthology, which does not show that the pathway is active here.
Only part of this genome's gene assignments is listed here.
Class: Metabolism > Metabolism of cofactors and vitamins

Porphyrins are a group of chemical compounds with the backbone ring structure consisting of four linked pyrrole units. Metal complexes of porphyrins, as well as those of corrinoids with the one-carbon shorter ring structure, play important biological roles. They include iron-containing heme, magnesium-containing chlorophyll, nickel-containing coenzyme F430 and cobalt-containing cobamide (such as vitamin B12 coenzyme) as shown in this map.

## Heme biosynthesis, plants and bacteria, glutamate => heme (module M00121, complete in this genome)
(1) L-Glutamate => L-Glutamyl-tRNA(Glu). tRNA(Glu) + L-Glutamate + ATP <=> L-Glutamyl-tRNA(Glu) + Diphosphate + AMP (R05578, EC 6.1.1.17). Catalysed by glutamyl-tRNA synthetase: HNV11_01795.
(2) L-Glutamyl-tRNA(Glu) => (S)-4-Amino-5-oxopentanoate. L-Glutamyl-tRNA(Glu) + NADPH + H+ <=> (S)-4-Amino-5-oxopentanoate + tRNA(Glu) + NADP+ (R04109, EC 1.2.1.70). Catalysed by glutamyl-tRNA reductase: HNV11_02240.
(3) (S)-4-Amino-5-oxopentanoate => 5-Aminolevulinate. 5-Aminolevulinate <=> (S)-4-Amino-5-oxopentanoate (R02272, EC 5.4.3.8). Catalysed by glutamate-1-semialdehyde 2,1-aminomutase: hemL (HNV11_10840).
(4) 5-Aminolevulinate => Porphobilinogen. 2 5-Aminolevulinate <=> Porphobilinogen + 2 H2O (R00036, EC 4.2.1.24). Catalysed by porphobilinogen synthase: hemB (HNV11_22170).
(5) Porphobilinogen => Hydroxymethylbilane. 4 Porphobilinogen + H2O <=> Hydroxymethylbilane + 4 Ammonia (R00084, EC 2.5.1.61). Catalysed by hydroxymethylbilane synthase: hemC (HNV11_02680).
(6) Hydroxymethylbilane => Uroporphyrinogen III. Hydroxymethylbilane <=> Uroporphyrinogen III + H2O (R03165, EC 4.2.1.75). Catalysed by uroporphyrinogen-III synthase: HNV11_05635.
(7) Uroporphyrinogen III => Coproporphyrinogen III. Uroporphyrinogen III <=> Coproporphyrinogen III + 4 CO2 (R03197, EC 4.1.1.37). Catalysed by uroporphyrinogen decarboxylase: hemE (HNV11_01430).
(8) Coproporphyrinogen III => Protoporphyrinogen IX. Coproporphyrinogen III + Oxygen <=> Protoporphyrinogen IX + 2 CO2 + 2 H2O (R03220, EC 1.3.3.3). Catalysed by coproporphyrinogen III oxidase: hemF (HNV11_08445).
(9) Protoporphyrinogen IX => Protoporphyrin. Protoporphyrinogen IX + 3 Oxygen <=> Protoporphyrin + 3 Hydrogen peroxide (R03222, EC 1.3.3.4). Catalysed by protoporphyrinogen/coproporphyrinogen III oxidase: hemG (HNV11_02000).
(10) Protoporphyrin => Heme. Protoporphyrin + Fe2+ <=> Heme + 2 H+ (R00310, EC 4.98.1.1). Catalysed by protoporphyrin/coproporphyrin ferrochelatase: hemH (HNV11_07170).

## Heme biosynthesis, bacteria, glutamyl-tRNA => coproporphyrin III => heme (module M00926, partly present)
(1) L-Glutamyl-tRNA(Glu) => (S)-4-Amino-5-oxopentanoate. Reaction R04109 (HNV11_02240), as in step 2 of module M00121.
(2) (S)-4-Amino-5-oxopentanoate => 5-Aminolevulinate. Reaction R02272 (hemL), as in step 3 of module M00121.
(3) 5-Aminolevulinate => Porphobilinogen. Reaction R00036 (hemB), as in step 4 of module M00121.
(4) Porphobilinogen => Hydroxymethylbilane. Reaction R00084 (hemC), as in step 5 of module M00121.
(5) Hydroxymethylbilane => Uroporphyrinogen III. Reaction R03165 (HNV11_05635), as in step 6 of module M00121.
(6) Uroporphyrinogen III => Coproporphyrinogen III. Reaction R03197 (hemE), as in step 7 of module M00121.
(7) Coproporphyrinogen III => Coproporphyrin III. Coproporphyrinogen III + 3 Oxygen <=> Coproporphyrin III + 3 Hydrogen peroxide (R04178, EC 1.3.3.15). Catalysed by protoporphyrinogen/coproporphyrinogen III oxidase: hemG.
(8) Coproporphyrin III => Fe-coproporphyrin III. Fe-coproporphyrin III + 2 H+ <=> Coproporphyrin III + Fe2+ (R11329, EC 4.99.1.9). Catalysed by protoporphyrin/coproporphyrin ferrochelatase: hemH.
(9) Fe-coproporphyrin III => Heme. Reaction R11522.

## Siroheme biosynthesis, glutamyl-tRNA => siroheme (module M00846, partly present)
(1) L-Glutamyl-tRNA(Glu) => (S)-4-Amino-5-oxopentanoate. Reaction R04109 (HNV11_02240), as in step 2 of module M00121.
(2) (S)-4-Amino-5-oxopentanoate => 5-Aminolevulinate. Reaction R02272 (hemL), as in step 3 of module M00121.
(3) 5-Aminolevulinate => Porphobilinogen. Reaction R00036 (hemB), as in step 4 of module M00121.
(4) Porphobilinogen => Hydroxymethylbilane. Reaction R00084 (hemC), as in step 5 of module M00121.
(5) Hydroxymethylbilane => Uroporphyrinogen III. Reaction R03165 (HNV11_05635), as in step 6 of module M00121.
(6) Uroporphyrinogen III => Precorrin 2. 2 S-Adenosyl-L-methionine + Uroporphyrinogen III <=> 2 S-Adenosyl-L-homocysteine + Precorrin 2 (R03194, EC 2.1.1.107). Catalysed by uroporphyrin-III C-methyltransferase: cobA (HNV11_13125), cobA (HNV11_21730).
(7) Precorrin 2 => Sirohydrochlorin. Precorrin 2 + NAD+ <=> Sirohydrochlorin + NADH + H+ (R03947, EC 1.3.1.76). Catalysed by precorrin-2 dehydrogenase: HNV11_15565.
(8) Sirohydrochlorin => Siroheme. Reaction R02864.

## Further reactions
- Cob(II)yrinate a,c diamide => Adenosyl cobyrinate a,c diamide. 2 ATP + 2 Cob(II)yrinate a,c diamide + [Reduced NADPH---hemoprotein reductase] <=> 2 Triphosphate + 2 Adenosyl cobyrinate a,c diamide + [Oxidized NADPH---hemoprotein reductase] (R12184, EC 2.5.1.17). Catalysed by cob(I)alamin adenosyltransferase: HNV11_16920.
- Dimethylbenzimidazole => N1-(5-Phospho-alpha-D-ribosyl)-5,6-dimethylbenzimidazole. Nicotinate D-ribonucleotide + Dimethylbenzimidazole <=> Nicotinate + N1-(5-Phospho-alpha-D-ribosyl)-5,6-dimethylbenzimidazole + H+ (R04148, EC 2.4.2.21). Catalysed by nicotinate-nucleotide--dimethylbenzimidazole phosphoribosyltransferase: cobT (HNV11_08355).
- N1-(5-Phospho-alpha-D-ribosyl)-5,6-dimethylbenzimidazole => alpha-Ribazole. N1-(5-Phospho-alpha-D-ribosyl)-5,6-dimethylbenzimidazole + H2O <=> alpha-Ribazole + Orthophosphate (R04594, EC 3.1.3.73). Catalysed by alpha-ribazole phosphatase: HNV11_08345.
- Adenosine-GDP-cobinamide + alpha-Ribazole => Cobamide coenzyme. Cobamide coenzyme + GMP <=> Adenosine-GDP-cobinamide + alpha-Ribazole (R05223, EC 2.7.8.26). Catalysed by adenosylcobinamide-GDP ribazoletransferase: HNV11_08350.
- Cob(I)yrinate a,c diamide => Adenosyl cobyrinate a,c diamide. Cob(I)yrinate a,c diamide + ATP <=> Adenosyl cobyrinate a,c diamide + Triphosphate (R05220, EC 2.5.1.17). Catalysed by cob(I)alamin adenosyltransferase: HNV11_16920.
- Uroporphyrinogen I => Coproporphyrinogen I. Uroporphyrinogen I <=> Coproporphyrinogen I + 4 CO2 (R04972, EC 4.1.1.37). Catalysed by uroporphyrinogen decarboxylase: hemE.
- Protoporphyrin => Magnesium protoporphyrin. ATP + Protoporphyrin + Magnesium cation + H2O <=> ADP + Orthophosphate + Magnesium protoporphyrin + 2 H+ (R03877, EC 6.6.1.1). Catalysed by magnesium chelatase subunit I: HNV11_04650.
- Heme => Heme O. Heme + H2O + trans,trans-Farnesyl diphosphate <=> Heme O + Diphosphate (R07411, EC 2.5.1.141). Catalysed by heme o synthase: cyoE (HNV11_21950).
- Heme O => Heme A. Heme O + H2O + 2 Acceptor <=> Heme A + 2 Reduced acceptor (R07412, EC 1.17.99.9). Catalysed by heme a synthase: HNV11_21955.
- Cob(I)alamin => Cobamide coenzyme. ATP + Cob(I)alamin <=> Triphosphate + Cobamide coenzyme (R01492, EC 2.5.1.17). Catalysed by cob(I)alamin adenosyltransferase: HNV11_16920.
- Cobinamide => Adenosyl cobinamide. ATP + Cobinamide <=> Triphosphate + Adenosyl cobinamide (R07268, EC 2.5.1.17). Catalysed by cob(I)alamin adenosyltransferase: HNV11_16920.

## Modules complete in this genome
- Heme biosynthesis, plants and bacteria, glutamate => heme (M00121)
